Wybutosine-tRNA(Phe) biosynthesis in Trema andersonii

Class: tRNA modification. Proteins placed by automatic annotation (unreviewed entries).

Member: tRNA 4-demethylwyosine synthase (AdoMet-dependent) (EC 4.1.3.44). Genes: PanWU01x14_293720 (A0A2P5AWG5)
  N(1)-methylguanosine(37) in tRNA(Phe) + pyruvate + S-adenosyl-L-methionine = 4-demethylwyosine(37) in tRNA(Phe) + 5'-deoxyadenosine + L-methionine + CO2 + H2O [RHEA:36347]
Member: tRNA(Phe) 7-[(3-amino-3-carboxypropyl)-4-demethylwyosine(37)-N(4)]-methyltransferase (EC 2.1.1.282); tRNA(Phe) (4-demethylwyosine(37)-C(7)) aminocarboxypropyltransferase (EC 2.5.1.114). Genes: PanWU01x14_270390 (A0A2P5B544)
  4-demethyl-7-[(3S)-3-amino-3-carboxypropyl]wyosine(37) in tRNA(Phe) + S-adenosyl-L-methionine = 7-[(3S)-3-amino-3-carboxypropyl]wyosine(37) in tRNA(Phe) + S-adenosyl-L-homocysteine + H(+) [RHEA:36635]
  4-demethylwyosine(37) in tRNA(Phe) + S-adenosyl-L-methionine = 4-demethyl-7-[(3S)-3-amino-3-carboxypropyl]wyosine(37) in tRNA(Phe) + S-methyl-5'-thioadenosine + H(+) [RHEA:36355]
